Multi-process regulation > G-protein-dependent signalling > heterotrimeric G-protein complex
Selaginella moellendorffii, MapMan bin assignment (PLAZA 5.0)

Identifier: 27.9.2
Parent bin: Multi-process regulation > G-protein-dependent signalling
Child terms with annotated genes: Multi-process regulation > G-protein-dependent signalling > heterotrimeric G-protein complex > canonical component alpha (GPA) (1); Multi-process regulation > G-protein-dependent signalling > heterotrimeric G-protein complex > non-canonical component alpha (XLG) (2); Multi-process regulation > G-protein-dependent signalling > heterotrimeric G-protein complex > component beta (1)

Multi-process regulation > G-protein-dependent signalling > heterotrimeric G-protein complex > canonical component alpha (GPA) (1):
- SMO367G0907

Multi-process regulation > G-protein-dependent signalling > heterotrimeric G-protein complex > non-canonical component alpha (XLG) (2):
SMO119G0508, SMO356G0280

Multi-process regulation > G-protein-dependent signalling > heterotrimeric G-protein complex > component beta (1):
- SMO356G0126
